Organism: Homo sapiens

Components:
1. HDLBP (Vigilin, UniProt Q00341)
2. CHKB (Choline/ethanolamine kinase, UniProt Q9Y259)

hu.MAP: huMAP3_11414.1
Evidence: machine learning method evidence used in automatic assertion (ECO:0008004)

Complex: Predicted complex CHKB-HDLBP
Complex Portal accession: CPX-19828